AMP biosynthesis via de novo pathway in Prunus yedoensis var. nudiflora

Class: Purine metabolism. Proteins placed by automatic annotation (unreviewed entries).

Sub-pathway: AMP from IMP
Step 1 of 2: adenylosuccinate synthase (EC 6.3.4.4). Genes: PURA (Pyn_24638, A0A314V0R7), PURA (Pyn_23965, A0A314YCS2), PURA (Pyn_23803, A0A314YR63), PURA (Pyn_23804, A0A314YWA8)
  IMP + L-aspartate + GTP = N(6)-(1,2-dicarboxyethyl)-AMP + GDP + phosphate + 2 H(+) [RHEA:15753]
Step 2 of 2: adenylosuccinate lyase (EC 4.3.2.2). Genes: Pyn_01694 (A0A314V0V6)
  (2S)-2-[5-amino-1-(5-phospho-beta-D-ribosyl)imidazole-4-carboxamido]succinate = 5-amino-1-(5-phospho-beta-D-ribosyl)imidazole-4-carboxamide + fumarate [RHEA:23920]
  N(6)-(1,2-dicarboxyethyl)-AMP = fumarate + AMP [RHEA:16853]

Not placed at a step:
Other members. Genes: Pyn_32525 (A0A314Y3W8), Pyn_28038 (A0A314Z7W0)
